Organism: Picea abies

Inferred computationally, by protein orthology, from the curated rice pathway; names of forms and residue numbers follow that pathway's proteins.

Steps (the source gives no order; links and order are inferred where one step's product is used by another), forming a cycle whose starting point here is arbitrary:

Reaction 1: Fe(III)-DMA influx through YSL15 membrane transporter
Equation: Fe(III)-DMA [extracellular region] -> Fe(III)-DMA [cytosol]
Where:
  Fe(III)-DMA = complex of 2'-deoxymugineic acid, Fe3+
Next: step 2

Reaction 2: Export of Fe(III)-DMA from xylem cell to extracellular space
Equation: Fe(III)-DMA [cytosol] -> Fe(III)-DMA [extracellular region]
Next: step 1, step 3, step 4

Reaction 3: Fe(III)-DMA influx through YSL16 membrane transporter
Equation: Fe(III)-DMA [extracellular region] -> Fe(III)-DMA [cytosol]
Catalysed by: Homologues of YSL15 [plasma membrane], iron chelate transmembrane transporter activity
Where:
  Homologues of YSL15 = any of MA_110581g0010, MA_10429029g0010, MA_14566g0010, MA_494146g0010, MA_10433998g0010
Next: step 2

Reaction 4: Import of Fe(III)-DMA from extracellular space to phloem cell
Equation: Fe(III)-DMA [extracellular region] -> Fe(III)-DMA [cytosol]
Next: step 2

Reaction 5: Export of Fe(II)-NA from xylem cell to extracellular space
Equation: Fe(II)-NA [cytosol] -> Fe(II)-NA [extracellular region]
Where:
  Fe(II)-NA = complex of nicotianamine, Fe2+
  nicotianamine = (S,S,S)-nicotianamine
Next: step 6

Reaction 6: Import of Fe(II)-NA from extracelluar space to phloem cell
Equation: Fe(II)-NA [extracellular region] -> Fe(II)-NA [cytosol]
Catalysed by: Homologues of YSL15 [plasma membrane], iron-nicotianamine transmembrane transporter activity
Next: step 5

Reaction 7: DMA efflux mediated by TOM1
Equation: 2'-deoxymugineic acid [cytosol] -> 2'-deoxymugineic acid [extracellular region]
Catalysed by: Homologues of TOM2 [plasma membrane], transmembrane transporter activity
Where:
  Homologues of TOM2 = any of MA_754361g0010, MA_7418518g0010, MA_442060g0010, MA_960281g0010, MA_447915g0010, MA_130422g0010

Reaction 8: Fe(II) influx through IRT1 membrane transporter
Equation: Fe2+ [extracellular region] -> Fe2+ [cytosol]

Reaction 9: Fe(II) influx through IRT2 membrane transporter
Equation: Fe2+ [extracellular region] -> Fe2+ [cytosol]
Catalysed by: MA_10351682g0010 [plasma membrane], zinc ion transmembrane transporter activity

Reaction 10: Fe(II) influx through NRAMP1 membrane transporter
Equation: Fe2+ [extracellular region] -> Fe2+ [cytosol]
Catalysed by: Homologues of NRAMP1 [plasma membrane], iron ion transmembrane transporter activity
Where:
  Homologues of NRAMP1 = any of MA_83291g0010, MA_10437046g0010, MA_104715g0010, MA_10430207g0010, MA_100211g0010, MA_171796g0010, MA_884894g0010, MA_124591g0010, MA_10430859g0010, MA_10430197g0030

Reaction 11: Export of Fe(II) from xylem cell to extracellular space
Equation: Fe2+ [cytosol] -> Fe2+ [extracellular region]

Reaction 12: Import of Fe(II) from extracellular space to phloem cell
Equation: Fe2+ [extracellular region] -> Fe2+ [cytosol]
Catalysed by: Homologues of IRT1 [plasma membrane], zinc ion transmembrane transporter activity
Where:
  Homologues of IRT1 = any of MA_189319g0010, MA_31095g0010, MA_140715g0010

Reaction 13: DMA efflux mediated by TOM2
Equation: 2'-deoxymugineic acid [cytosol] -> 2'-deoxymugineic acid [extracellular region]
Catalysed by: Homologues of TOM2 [plasma membrane], transmembrane transporter activity

Genes (25): MA_100211g0010, MA_10351682g0010, MA_10429029g0010, MA_10430197g0030, MA_10430207g0010, MA_10430859g0010, MA_10433998g0010, MA_10437046g0010, MA_104715g0010, MA_110581g0010, MA_124591g0010, MA_130422g0010, MA_140715g0010, MA_14566g0010, MA_171796g0010, MA_189319g0010, MA_31095g0010, MA_442060g0010, MA_447915g0010, MA_494146g0010, MA_7418518g0010, MA_754361g0010, MA_83291g0010, MA_884894g0010, MA_960281g0010

Pathway: Iron uptake and transport in root vascular system
Plant Reactome R-PAB-9025727; GO: iron ion transport (GO:0006826)

Part of: Response to iron deficiency